Sphingolipid metabolism in Danio rerio

Class: Lipid metabolism. Proteins placed by automatic annotation (unreviewed entries).

Member: sphingomyelin phosphodiesterase (EC 3.1.4.12). Genes: smpd3 (B1B5D9)
  a sphingomyelin + H2O = phosphocholine + an N-acylsphing-4-enine + H(+) [RHEA:19253]
  an N-(acyl)-sphingosylphosphocholine + H2O = an N-acyl-sphingoid base + phosphocholine + H(+) [RHEA:45300]
  1-O-octadecyl-sn-glycero-3-phosphocholine + H2O = 1-O-octadecyl-sn-glycerol + phosphocholine + H(+) [RHEA:39923]
  a sphingosylphosphocholine + H2O = a sphingoid base + phosphocholine + H(+) [RHEA:45296]
  1-hexadecanoyl-sn-glycero-3-phosphocholine + H2O = 1-hexadecanoyl-sn-glycerol + phosphocholine + H(+) [RHEA:41119]
  N-(hexadecanoyl)-sphing-4-enine-1-phosphocholine + H2O = N-hexadecanoylsphing-4-enine + phosphocholine + H(+) [RHEA:45644]
  N-(tetracosanoyl)-sphing-4-enine-1-phosphocholine + H2O = N-tetracosanoyl-sphing-4-enine + phosphocholine + H(+) [RHEA:45324]
  N-(15Z-tetracosenoyl)sphing-4-enine-1-phosphocholine + H2O = N-(15Z-tetracosenoyl)-sphing-4-enine + phosphocholine + H(+) [RHEA:45320]
Member: ceramidase (EC 3.5.1.23). Genes: acer1 (B2GQ52), acer2 (E7FCF4), acer3 (A0A8M1P6A3)
  an N-acylsphing-4-enine + H2O = sphing-4-enine + a fatty acid [RHEA:20856]
  N-(9Z-octadecenoyl)-sphing-4-enine + H2O = sphing-4-enine + (9Z)-octadecenoate [RHEA:41299]
  an N-acylsphinganine + H2O = sphinganine + a fatty acid [RHEA:33551]
Member. Genes: cers3b (A8WFT1), cers2b (E7F9X7), cers1 (F1Q5B1), cers6 (F1QPF3), cers5 (Q7T3F1), cers4a (Q90YY6), cers2a (Q90YY7), cers4b (A0A8M2BAR8)
  sphinganine + octadecanoyl-CoA = N-(octadecanoyl)-sphinganine + CoA + H(+) [RHEA:36547]
Member. Genes: ugcg (Q501W7)
  UDP-alpha-D-xylose + an N-acylsphing-4-enine = a beta-D-xylosyl-(1<->1')-N-acylsphing-4-enine + UDP + H(+) [RHEA:70243]
  N-(9Z-octadecenoyl)-sphing-4-enine + UDP-alpha-D-xylose = beta-D-xylosyl-(1<->1')-N-(9Z-octadecenoyl)-sphing-4-enine + UDP + H(+) [RHEA:70247]
Other members. Genes: ugcg (A0A8M1N6L0), cers3b (A0A8M1NHX1), cers5 (A0A8M1P9V2), cers4a (A0A8M1PA70), cers2a (A0A8M1PDX1), cers3a (A0ACD6B7M6), smpd3 (A0ACM8QFA8)
